A KEGG organism pathway
Organism: Alkaliphilus metalliredigens (Prokaryotes > Bacteria > Clostridia > Alkaliphilus)
Genes are placed on KEGG's reference pathway by orthology. The organism may not use every step.

[Reactions]
* L-Tyrosine <=> 3-(4-Hydroxyphenyl)pyruvate. L-Tyrosine + 2-Oxoglutarate <=> 3-(4-Hydroxyphenyl)pyruvate + L-Glutamate (R00734, EC 2.6.1.1, 2.6.1.9). Catalysed by aspartate aminotransferase: Amet_0504, Amet_2618, Amet_2653; histidinol-phosphate aminotransferase: Amet_0573, Amet_4516.
* 2,4-Dihydroxyhept-2-enedioate => Succinate semialdehyde. Succinate semialdehyde + Pyruvate <=> 2,4-Dihydroxyhept-2-enedioate (R01647, EC 4.1.2.52). Catalysed by 4-hydroxy-2-oxoheptanedioate aldolase: Amet_0505.
* Succinate semialdehyde => Succinate. Succinate semialdehyde + NAD+ + H2O <=> Succinate + NADH + H+ (R00713, EC 1.2.1.16). Catalysed by succinate-semialdehyde dehydrogenase / glutarate-semialdehyde dehydrogenase: Amet_4338.
* Succinate semialdehyde => Succinate. Succinate semialdehyde + NADP+ + H2O <=> Succinate + NADPH + H+ (R00714, EC 1.2.1.16, 1.2.1.79). Catalysed by succinate-semialdehyde dehydrogenase / glutarate-semialdehyde dehydrogenase: Amet_4338.
* 3,4-Dihydroxyphenylethyleneglycol <=> 3,4-Dihydroxymandelaldehyde. 3,4-Dihydroxyphenylethyleneglycol + NAD+ <=> 3,4-Dihydroxymandelaldehyde + NADH + H+ (R04880, EC 1.1.1.1). Catalysed by alcohol dehydrogenase: Amet_1657.

The pathway described above: Tyrosine metabolism - Alkaliphilus metalliredigens
KEGG pathway amt00350
Class: Metabolism > Amino acid metabolism
